Organism: Streptomyces tsukubensis NRRL18488. Proteins placed by automatic annotation (unreviewed entries).

Sub-pathway: cob(II)yrinate a,c-diamide from precorrin-2 (aerobic route)
Step 9 of 10: hydrogenobyrinic acid a,c-diamide synthase (glutamine-hydrolyzing) (EC 6.3.5.9). Genes: cobB (STSU_027845, A0A7G3UJ45)
  hydrogenobyrinate + 2 L-glutamine + 2 ATP + 2 H2O = hydrogenobyrinate a,c-diamide + 2 L-glutamate + 2 ADP + 2 phosphate + 2 H(+) [RHEA:12544]

Sub-pathway: adenosylcobalamin from cob(II)yrinate a,c-diamide
Step 2 of 7: corrinoid adenosyltransferase (EC 2.5.1.17). Genes: STSU_010165 (I2N691)
  2 cob(II)alamin + reduced [electron-transfer flavoprotein] + 2 ATP = 2 adenosylcob(III)alamin + 2 triphosphate + oxidized [electron-transfer flavoprotein] + 3 H(+) [RHEA:28671]
  2 cob(II)yrinate a,c diamide + reduced [electron-transfer flavoprotein] + 2 ATP = 2 adenosylcob(III)yrinate a,c-diamide + 2 triphosphate + oxidized [electron-transfer flavoprotein] + 3 H(+) [RHEA:11528]
Step 5 of 7: adenosylcobinamide-phosphate guanylyltransferase (EC 2.7.7.62); adenosylcobinamide kinase (EC 2.7.1.156). Genes: STSU_026350 (I2MX11)
  adenosylcob(III)inamide phosphate + GTP + H(+) = adenosylcob(III)inamide-GDP + diphosphate [RHEA:22712]
  adenosylcob(III)inamide + ATP = adenosylcob(III)inamide phosphate + ADP + H(+) [RHEA:15769]
  adenosylcob(III)inamide + GTP = adenosylcob(III)inamide phosphate + GDP + H(+) [RHEA:15765]
Step 7 of 7: adenosylcobinamide-GDP ribazoletransferase (EC 2.7.8.26). Genes: cobS (STSU_026325, A0A7G3UML5)
  alpha-ribazole 5'-phosphate + adenosylcob(III)inamide-GDP = adenosylcob(III)alamin 5'-phosphate + GMP + H(+) [RHEA:23560]
  alpha-ribazole + adenosylcob(III)inamide-GDP = adenosylcob(III)alamin + GMP + H(+) [RHEA:16049]

Not placed at a step:
Other members. Genes: cbiE (STSU_029280, I2MVG3), cobQ (STSU_027860, I2MW82), cobM (STSU_005695, I2N8U4), STSU_005685 (I2N8U8), STSU_005680 (A0A7G3U8U0), STSU_005700 (A0A7G3UB02), STSU_005690 (A0A7G3UBP1), cobD (STSU_027865, A0A7G3UME2)

Pathway: adenosylcobalamin biosynthesis (cofactor biosynthesis) in Streptomyces tsukubensis NRRL18488.
